Gut microbiome atlas model msp_0547: Porphyrin and chlorophyll metabolism
Organism: unclassified Prevotellaceae (metagenomic species pangenome msp_0547)
26 reactions.
The model file names no subsystems; reactions are grouped by the subsystem or pathway that their identifiers have in BiGG, VMH, KEGG or MetaCyc, so a group may be only a fragment of its pathway.

1. 5-Aminolevulinate hydro-lyase(adding 5-aminolevulinate and, EC 4.2.1.24
   2 5-Aminolevulinate => 2 H2O + H+ + Porphobilinogen  (cytosol)

2. Porphobilinogen ammonia-lyase (polymerizing), EC 2.5.1.61, 4.3.1.8
   H2O + 4 Porphobilinogen => 4 NH3 + Hydroxymethylbilane  (cytosol)

3. Hydroxymethylbilane hydro-lyase(cyclizing), EC 4.2.1.75
   Hydroxymethylbilane <=> H2O + UroporphyrinogenIII  (cytosol)

4. S-Adenosyl-L-methionine:uroporphyrin-III C-methyltransferase, EC 2.1.1.107
   2 S-Adenosyl-L-methionine + UroporphyrinogenIII <=> 2 S-Adenosyl-homocysteine + 2 H+ + Precorrin 2  (cytosol)

5. S-Adenosyl-L-methionine:precorrin-4 C20-methyltransferase, EC 2.1.1.130
   S-Adenosyl-L-methionine + H+ + Precorrin 2 <=> S-Adenosyl-homocysteine + Precorrin 3A  (cytosol)

6. S-Adenosyl-L-methionine:1-precorrin-6Y C5,15-methyltransferase, EC 2.1.1.132
   2 S-Adenosyl-L-methionine + Precorrin 6B <=> CO2 + 2 S-Adenosyl-homocysteine + 2 H+ + Precorrin 8  (cytosol)

7. S-Adenosyl-L-methionine:precorrin-3B C17-methyltransferase, EC 2.1.1.131
   S-Adenosyl-L-methionine + Precorrin 3B <=> S-Adenosyl-homocysteine + 2 H+ + Precorrin 4  (cytosol)

8. S-adenosyl-L-methionine:precorrin-4 C11 methyltransferase, EC 2.1.1.133
   S-Adenosyl-L-methionine + Precorrin 4 <=> S-Adenosyl-homocysteine + H+ + Precorrin 5  (cytosol)

9. precorrin-3B C17-methyltransferase, EC 2.1.1.131
   S-Adenosyl-L-methionine + Cobalt-precorrin 3 <=> S-Adenosyl-homocysteine + H+ + Cobalt-precorrin 4  (cytosol)

10. cobalt-precorrin-4 methyltransferase, EC 2.1.1.133
   S-Adenosyl-L-methionine + Cobalt-precorrin 4 <=> S-Adenosyl-homocysteine + Cobalt-precorrin 5  (cytosol)

11. S-adenosyl-L-methionine:cobalt-factor-II C20-methyltransferase, EC 2.1.1.151
   S-Adenosyl-L-methionine + Cobalt-precorrin 2 <=> S-Adenosyl-homocysteine + Cobalt-factor III  (cytosol)

12. (S)-4-Amino-5-oxopentanoate 4,5-aminomutase, EC 5.4.3.8
   5-Aminolevulinate <=> L-Glutamate1-semialdehyde  (cytosol)

13. L-glutamate-semialdehyde: NADP+, EC 1.2.1.70
   NADPH + H+ + L-Glutamyl-tRNA-Glu <=> NADP + L-Glutamate1-semialdehyde + tRNA-Glu  (cytosol)

14. L-Glutamate:tRNA(Glu) ligase (AMP-forming), EC 6.1.1.17, 6.1.1.24
   ATP + L-Glutamate + H+ + tRNA-Glu => PPi + AMP + L-Glutamyl-tRNA-Glu  (cytosol)

15. S-Adenosyl-L-methionine:uroporphyrin-III C-methyltransferase, EC 4.99.1.4
   2 H+ + Siroheme => Sirohydrochlorin + Fe2+  (cytosol)

16. S-Adenosyl-L-methionine:uroporphyrin-III C-methyltransferase, EC 1.3.1.76, 2.1.1.107
   NADH + H+ + Sirohydrochlorin => NAD + Precorrin 2  (cytosol)

17. Protoporphyrin ferro-lyase, EC 4.99.1.1
   Protoporphyrin + Fe2+ => Heme + 2 H+  (cytosol)

18. Nicotinate-nucleotide:dimethylbenzimidazole, EC 2.4.2.21
   Nicotinate ribonucleotide + Dimethylbenzimidazole <=> H+ + Niacin + alpha-Ribazole 5'-phosphate  (cytosol)

19. alpha-ribazole 5-phosphate phosphatase, EC 3.1.3.73
   H2O + alpha-Ribazole 5'-phosphate => Phosphate + H+ + alpha-Ribazole  (cytosol)

20. precorrin-6Y:NADP+ oxidoreductase, EC 1.3.1.54
   NADP + Precorrin 6B <=> NADPH + H+ + Precorrin 6A  (cytosol)

21. Adenosyl cobinamide kinase, EC 2.7.1.156
   ADP + H+ + Adenosyl cobinamide phosphate => ATP + Adenosyl cobinamide  (cytosol)

22. Adenosyl cobinamide phosphate guanyltransferase, EC 2.7.7.62
   GTP + H+ + Adenosyl cobinamide phosphate <=> PPi + Adenosylcobinamide-GDP  (cytosol)

23. sirohydrochlorin cobalt-lyase, EC 4.99.1.3
   Cobalt-precorrin 2 => 2 H+ + Co2+ + Sirohydrochlorin  (cytosol)

24. precorrin-6A reductase, EC 1.3.1.54
   NADPH + H+ + Cobalt-precorrin 6 <=> NADP + Cobalt-precorrin 6B  (cytosol)

25. rxn04413, EC 2.7.1.156
   GDP + H+ + Adenosyl cobinamide phosphate => GTP + Adenosyl cobinamide  (cytosol)

26. coproporphyrinogen-III:S-adenosyl-L-methionine, EC 1.3.99.22
   2 S-Adenosyl-L-methionine + CoproporphyrinogenIII <=> 2 CO2 + 2 L-Methionine + ProtoporphyrinogenIX + 2 5'-Deoxyadenosine  (cytosol)